PlantSEED subsystem: Core tetrapyrrole biosynthesis

Organism: Selaginella moellendorffii. PlantSEED functional roles with their genes and reactions; genes were assigned by protein similarity to curated Arabidopsis enzymes.

Porphobilinogen synthase (EC 4.2.1.24)
  genes: 441909
  2 5-Aminolevulinate => 2 H2O + H+ + Porphobilinogen
Porphobilinogen deaminase (EC 2.5.1.61)
  genes: 164683
  H2O + 4 Porphobilinogen => 4 NH3 + Hydroxymethylbilane
Uroporphyrinogen-III synthase (EC 4.2.1.75)
  genes: 403066
  Hydroxymethylbilane <=> H2O + UroporphyrinogenIII
Glutamate-1-semialdehyde aminotransferase (EC 5.4.3.8)
  genes: 183248
  5-Aminolevulinate <=> L-Glutamate1-semialdehyde
Glutamyl-tRNA reductase (EC 1.2.1.70)
  genes: 171031
  NADP + L-Glutamate1-semialdehyde + GLT-tRNAs <=> NADPH + 2 H+ + Charged-GLT-tRNAs
Glutamyl-tRNA synthetase (EC 6.1.1.17)
  genes: 121308
  ATP + L-Glutamate + GLT-tRNAs <=> PPi + AMP + H+ + Charged-GLT-tRNAs

Class: Cofactors

MetaCyc pathways covered: tetrapyrrole biosynthesis I (from glutamate)